23S rRNA modification in Pseudorhodoplanes sinuspersici RIPI110

Genome GCF_002119765.1 (Alphaproteobacteria); 5 of 12 orthologous groups present.

- RlmE, 23S rRNA U2552 (ribose-2'-O)-methylase RlmE/FtsJ (COG0293; EC 2.1.1.166): CAK95_RS26335 (WP_086090647.1, 231 aa)
  uridine(2552) in 23S rRNA + S-adenosyl-L-methionine = 2'-O-methyluridine(2552) in 23S rRNA + S-adenosyl-L-homocysteine + H(+)
- RlmH, 23S rRNA pseudoU1915 N3-methylase RlmH (COG1576; EC 2.1.1.177): CAK95_RS07335 (WP_086087320.1, 160 aa)
  pseudouridine(1915) in 23S rRNA + S-adenosyl-L-methionine = N(3)-methylpseudouridine(1915) in 23S rRNA + S-adenosyl-L-homocysteine + H(+)
- RlmJ, 23S rRNA A2030 N6-methylase RlmJ (COG2961; EC 2.1.1.266): CAK95_RS01610 (WP_086086236.1, 281 aa)
  adenosine(2030) in 23S rRNA + S-adenosyl-L-methionine = N(6)-methyladenosine(2030) in 23S rRNA + S-adenosyl-L-homocysteine + H(+)
- RlmN, 23S rRNA A2503 and tRNA A37 adenine C2-methylase RlmN (COG0820; EC 2.1.1.192): CAK95_RS08770 (WP_086087570.1, 406 aa)
  (1) adenosine(2503) in 23S rRNA + 2 reduced [2Fe-2S]-[ferredoxin] + 2 S-adenosyl-L-methionine = 2-methyladenosine(2503) in 23S rRNA + 5'-deoxyadenosine + L-methionine + 2 oxidized [2Fe-2S]-[ferredoxin] + S-adenosyl-L-homocysteine. (2) adenosine(37) in tRNA + 2 reduced [2Fe-2S]-[ferredoxin] + 2 S-adenosyl-L-methionine = 2-methyladenosine(37) in tRNA + 5'-deoxyadenosine + L-methionine + 2 oxidized [2Fe-2S]-[ferredoxin] + S-adenosyl-L-homocysteine
- RluA, 23S rRNA- or tRNA-specific pseudouridine synthase RluA (COG0564; EC 5.4.99.28;EC 5.4.99.29): CAK95_RS07605 (WP_086087369.1, 262 aa), CAK95_RS21445 (WP_245303484.1, 496 aa), CAK95_RS28085 (WP_086090965.1, 331 aa)
  uridine(32) in tRNA = pseudouridine(32) in tRNA; uridine(746) in 23S rRNA = pseudouridine(746) in 23S rRNA
Not found in this genome: RlmF (COG3129), RlmK (COG1092), RlmL (COG0116), RlmM (COG2933), RlhA (COG0826), MrnC (COG1939), YhaM (COG3481)
